Dimethylallyl diphosphate biosynthesis in Aspergillus carbonarius ITEM 5010

Class: Isoprenoid biosynthesis. Proteins placed by automatic annotation (unreviewed entries).

Sub-pathway: dimethylallyl diphosphate from isopentenyl diphosphate
Step 1 of 1: isopentenyl-diphosphate Delta-isomerase (EC 5.3.3.2). Genes: ASPCADRAFT_202484 (A0A1R3S1T4)
  isopentenyl diphosphate = dimethylallyl diphosphate [RHEA:23284]
